Clusters of the STRING functional association network
Organism: Brettanomyces bruxellensis
Each line gives the genes, then the name.

A0A3F2Y0P7, A0A3F2Y1V2, A0A3F2Y2D9, A0A3F2Y2W7, A0A3F2Y369, A0A3F2Y5Z9, A0A3F2Y613, A0A3F2Y799, A0A3F2Y7L3, A0A3F2Y7S3, A0A3F2YAE1 -> Golgi cis cisterna, and L-ornithine transmembrane transporter activity
A0A3F2Y2W7, A0A3F2Y369, A0A3F2Y5Z9, A0A3F2Y613, A0A3F2Y7L3, A0A3F2YAE1 -> Golgi cis cisterna
BN3033_LOCUS38, A0A3F2XYQ8, A0A3F2XZ55, A0A3F2Y0P1, A0A3F2Y119, A0A3F2Y149, A0A3F2Y189, A0A3F2Y1R3, A0A3F2Y347, A0A3F2Y7E6 -> Lactate transport, and Carnitine metabolic process
BN3033_LOCUS38, A0A3F2XZ55, A0A3F2Y0P1, A0A3F2Y1R3, A0A3F2Y347 -> Lactate transport, and Acetate transport
BN3033_LOCUS48, A0A3F2Y0M8, A0A3F2Y1H0, A0A3F2Y2I4, A0A3F2Y8D1, A0A3F2Y9C8 -> Mixed, incl. Peptidyl-arginine methylation, and Lysine-acetylated histone binding
A0A3F2XWM6, A0A3F2XWS5, A0A3F2XX68, A0A3F2XY82, A0A3F2XYI4, A0A3F2XZ38, A0A3F2XZ54, A0A3F2XZD5, A0A3F2XZT4, A0A3F2XZU4, A0A3F2Y0F2, A0A3F2Y108, A0A3F2Y138, A0A3F2Y144, A0A3F2Y1C2, A0A3F2Y1I3, A0A3F2Y1K5, A0A3F2Y1U9, A0A3F2Y2A2, A0A3F2Y2L0, A0A3F2Y2R4, A0A3F2Y2S5, A0A3F2Y353, A0A3F2Y3I4, A0A3F2Y3L4, A0A3F2Y3V4, A0A3F2Y3X8, A0A3F2Y3Y4, A0A3F2Y3Z8, A0A3F2Y4C8, A0A3F2Y4D7, A0A3F2Y4R2, A0A3F2Y4R4, A0A3F2Y4X3, A0A3F2Y551, A0A3F2Y580, A0A3F2Y5W3, A0A3F2Y628, A0A3F2Y6A6, A0A3F2Y712, A0A3F2Y7B9, A0A3F2Y851, A0A3F2Y857, A0A3F2Y8C3, A0A3F2Y8L7, A0A3F2Y8Q7, A0A3F2Y910, A0A3F2Y947, A0A3F2Y959, A0A3F2Y9N7, A0A3F2Y9W8, A0A3F2Y9Y0, A0A3F2YA09, A0A3F2YAB0 -> Mixed, incl. Serine family amino acid metabolic process, and One carbon pool by folate
A0A3F2XWS5, A0A3F2XYI4, A0A3F2XZ38, A0A3F2XZ54, A0A3F2XZT4, A0A3F2XZU4, A0A3F2Y0F2, A0A3F2Y1C2, A0A3F2Y1I3, A0A3F2Y1K5, A0A3F2Y1U9, A0A3F2Y2A2, A0A3F2Y2L0, A0A3F2Y2R4, A0A3F2Y2S5, A0A3F2Y353, A0A3F2Y3Y4, A0A3F2Y3Z8, A0A3F2Y4C8, A0A3F2Y4D7, A0A3F2Y4R2, A0A3F2Y4X3, A0A3F2Y551, A0A3F2Y580, A0A3F2Y5W3, A0A3F2Y628, A0A3F2Y6A6, A0A3F2Y712, A0A3F2Y7B9, A0A3F2Y8C3, A0A3F2Y8L7, A0A3F2Y8Q7, A0A3F2Y910, A0A3F2Y959, A0A3F2Y9N7, A0A3F2Y9W8, A0A3F2Y9Y0, A0A3F2YA09, A0A3F2YAB0 -> Mixed, incl. Serine family amino acid metabolic process, and Glyoxylate metabolism and glycine degradation
A0A3F2XXJ2, A0A3F2Y0P5, A0A3F2Y239, A0A3F2Y6B1, rps3 -> Mixed, incl. Vps51/Vps67, and Integral peroxisomal membrane peroxin
A0A3F2XZ38, A0A3F2XZT4, A0A3F2Y0F2, A0A3F2Y1C2, A0A3F2Y1K5, A0A3F2Y1U9, A0A3F2Y2A2, A0A3F2Y2L0, A0A3F2Y2R4, A0A3F2Y2S5, A0A3F2Y3Y4, A0A3F2Y551, A0A3F2Y580, A0A3F2Y628, A0A3F2Y6A6, A0A3F2Y8C3, A0A3F2Y8Q7, A0A3F2Y9W8, A0A3F2Y9Y0, A0A3F2YAB0 -> Glycine, serine and threonine metabolism, and Glyoxylate reductase activity
A0A3F2XZT4, A0A3F2Y1C2, A0A3F2Y1U9, A0A3F2Y2A2, A0A3F2Y2L0, A0A3F2Y2S5, A0A3F2Y3Y4, A0A3F2Y551, A0A3F2Y580, A0A3F2Y6A6, A0A3F2Y8C3, A0A3F2Y9Y0 -> Mixed, incl. FAD dependent oxidoreductase, and Glycine metabolic process
A0A3F2XZT4, A0A3F2Y1C2, A0A3F2Y2A2, A0A3F2Y2L0, A0A3F2Y2S5 -> Glycine metabolic process, and Heme biosynthesis
A0A3F2XZ38, A0A3F2Y1K5, A0A3F2Y2R4, A0A3F2Y628, A0A3F2Y8Q7, A0A3F2Y9W8 -> Glyoxylate reductase activity, and L-serine biosynthetic process
A0A3F2XWS5, A0A3F2XYI4, A0A3F2XZ54, A0A3F2XZU4, A0A3F2Y1I3, A0A3F2Y353, A0A3F2Y3Z8, A0A3F2Y4C8, A0A3F2Y4D7, A0A3F2Y4R2, A0A3F2Y4X3, A0A3F2Y5W3, A0A3F2Y712, A0A3F2Y7B9, A0A3F2Y8L7, A0A3F2Y910, A0A3F2Y959, A0A3F2Y9N7, A0A3F2YA09 -> Sulfur amino acid metabolic process, and Sulfite reductase activity
A0A3F2XWS5, A0A3F2XYI4, A0A3F2XZ54, A0A3F2XZU4, A0A3F2Y1I3, A0A3F2Y353, A0A3F2Y3Z8, A0A3F2Y4D7, A0A3F2Y4X3, A0A3F2Y712, A0A3F2Y7B9, A0A3F2Y910, A0A3F2Y959, A0A3F2Y9N7 -> Sulfur amino acid metabolic process, and Sulfite reductase activity
A0A3F2XWS5, A0A3F2Y1I3, A0A3F2Y4X3, A0A3F2Y910, A0A3F2Y9N7 -> Cysteine synthase activity, and Sulfite reductase activity
A0A3F2XZ54, A0A3F2XZU4, A0A3F2Y4D7, A0A3F2Y712, A0A3F2Y7B9 -> S-methyltransferase activity, and Methylenetetrahydrofolate reductase
A0A3F2Y4C8, A0A3F2Y4R2, A0A3F2Y5W3, A0A3F2Y8L7, A0A3F2YA09 -> Threonine biosynthetic process
A0A3F2XWM6, A0A3F2XX68, A0A3F2XY82, A0A3F2XZD5, A0A3F2Y108, A0A3F2Y138, A0A3F2Y144, A0A3F2Y3I4, A0A3F2Y3L4, A0A3F2Y3V4, A0A3F2Y3X8, A0A3F2Y4R4, A0A3F2Y851, A0A3F2Y857, A0A3F2Y947 -> De novo IMP biosynthetic process, and Methylenetetrahydrofolate dehydrogenase (NADP+) activity
A0A3F2Y108, A0A3F2Y138, A0A3F2Y3L4, A0A3F2Y4R4, A0A3F2Y947 -> Methylenetetrahydrofolate dehydrogenase (NADP+) activity, and Hydroxymethyl-, formyl- and related transferase activity
A0A3F2XZD5, A0A3F2Y144, A0A3F2Y3V4, A0A3F2Y3X8, A0A3F2Y851, A0A3F2Y857 -> De novo IMP biosynthetic process
HIS3, A0A3F2XXH8, A0A3F2XZR5, A0A3F2XZX0, A0A3F2Y1R4, A0A3F2Y2D7, A0A3F2Y3E4, A0A3F2Y3K8, A0A3F2Y3U7, A0A3F2Y4N4, A0A3F2Y572, A0A3F2Y5Z5, A0A3F2Y658, A0A3F2Y683, A0A3F2Y6N6, ARO1, A0A3F2Y6R5, A0A3F2Y7K4, A0A3F2Y9H9, A0A3F2Y9N5, A0A3F2YA20 -> Phenylalanine, tyrosine and tryptophan biosynthesis, and Histidine biosynthesis
A0A3F2XXH8, A0A3F2XZR5, A0A3F2Y2D7, A0A3F2Y3E4, A0A3F2Y3K8, A0A3F2Y3U7, A0A3F2Y4N4, A0A3F2Y683, ARO1, A0A3F2Y9H9 -> Aromatic amino acid family biosynthetic process
A0A3F2XZR5, A0A3F2Y2D7, A0A3F2Y3K8, ARO1, A0A3F2Y9H9 -> Aromatic amino acid biosynthesis
HIS3, A0A3F2XZX0, A0A3F2Y1R4, A0A3F2Y658, A0A3F2Y6R5 -> Histidine metabolic process
A0A3F2XWQ4, A0A3F2XWU1, A0A3F2XWW6, A0A3F2XX10, A0A3F2XXA1, A0A3F2XZP9, A0A3F2Y027, BN3033_LOCUS4, A0A3F2Y088, BN3033_LOCUS84, A0A3F2Y0Q2, A0A3F2Y0U6, A0A3F2Y0Z6, A0A3F2Y1N1, A0A3F2Y202, A0A3F2Y223, A0A3F2Y249, A0A3F2Y252, A0A3F2Y273, A0A3F2Y281, A0A3F2Y298, A0A3F2Y2J4, A0A3F2Y2L1, A0A3F2Y325, A0A3F2Y336, A0A3F2Y3E1, DUG3, A0A3F2Y3X5, A0A3F2Y447, A0A3F2Y498, A0A3F2Y4D6, A0A3F2Y4J4, A0A3F2Y4V0, A0A3F2Y5F6, A0A3F2Y5L0, A0A3F2Y5L7, A0A3F2Y5R6, A0A3F2Y5U3, CAR2, A0A3F2Y5Z0, A0A3F2Y696, A0A3F2Y6B9, A0A3F2Y6D1, A0A3F2Y6L0, A0A3F2Y6S3, A0A3F2Y6T4, A0A3F2Y751, A0A3F2Y7E7, ARG4, A0A3F2Y8F6, A0A3F2Y8I8, A0A3F2Y8Q9, A0A3F2Y8T8, A0A3F2Y913, A0A3F2Y924, A0A3F2YA88 -> Mixed, incl. Glutamine family amino acid metabolic process, and Polyamine metabolic process
A0A3F2XWQ4, A0A3F2XWU1, A0A3F2XWW6, A0A3F2XX10, A0A3F2XXA1, A0A3F2XZP9, A0A3F2Y027, A0A3F2Y088, BN3033_LOCUS84, A0A3F2Y0U6, A0A3F2Y0Z6, A0A3F2Y1N1, A0A3F2Y202, A0A3F2Y223, A0A3F2Y249, A0A3F2Y252, A0A3F2Y273, A0A3F2Y298, A0A3F2Y2J4, A0A3F2Y2L1, A0A3F2Y336, A0A3F2Y3E1, DUG3, A0A3F2Y3X5, A0A3F2Y447, A0A3F2Y498, A0A3F2Y4D6, A0A3F2Y4J4, A0A3F2Y4V0, A0A3F2Y5F6, A0A3F2Y5L0, A0A3F2Y5R6, A0A3F2Y5U3, CAR2, A0A3F2Y5Z0, A0A3F2Y696, A0A3F2Y6B9, A0A3F2Y6D1, A0A3F2Y6L0, A0A3F2Y6S3, A0A3F2Y751, A0A3F2Y7E7, ARG4, A0A3F2Y8F6, A0A3F2Y8I8, A0A3F2Y8Q9, A0A3F2Y8T8, A0A3F2Y913, A0A3F2Y924, A0A3F2YA88 -> Mixed, incl. Glutamine family amino acid metabolic process, and Polyamine metabolic process
A0A3F2XWW6, A0A3F2XXA1, A0A3F2XZP9, A0A3F2Y027, A0A3F2Y088, BN3033_LOCUS84, A0A3F2Y0U6, A0A3F2Y0Z6, A0A3F2Y1N1, A0A3F2Y202, A0A3F2Y223, A0A3F2Y249, A0A3F2Y273, A0A3F2Y298, A0A3F2Y2L1, A0A3F2Y336, DUG3, A0A3F2Y3X5, A0A3F2Y447, A0A3F2Y4D6, A0A3F2Y4V0, A0A3F2Y5F6, A0A3F2Y5R6, CAR2, A0A3F2Y696, A0A3F2Y6D1, A0A3F2Y751, A0A3F2Y7E7, ARG4, A0A3F2Y8F6, A0A3F2Y8I8, A0A3F2Y8Q9, A0A3F2Y913, A0A3F2Y924, A0A3F2YA88 -> Glutamine family amino acid metabolic process, and Aldehyde dehydrogenase family
A0A3F2XWW6, A0A3F2XZP9, A0A3F2Y027, A0A3F2Y088, BN3033_LOCUS84, A0A3F2Y1N1, A0A3F2Y202, A0A3F2Y223, A0A3F2Y2L1, A0A3F2Y336, A0A3F2Y3X5, A0A3F2Y447, CAR2, A0A3F2Y7E7, A0A3F2Y8I8, A0A3F2Y913, A0A3F2Y924 -> Mixed, incl. Aldehyde dehydrogenase family, and Glutamate metabolic process
A0A3F2XWW6, A0A3F2Y027, A0A3F2Y223, CAR2, A0A3F2Y913 -> Proline metabolic process
A0A3F2XZP9, A0A3F2Y088, BN3033_LOCUS84, A0A3F2Y1N1, A0A3F2Y3X5, A0A3F2Y7E7, A0A3F2Y8I8, A0A3F2Y924 -> Aldehyde dehydrogenase family, and Pyridoxal-dependent decarboxylase conserved domain
A0A3F2Y0U6, A0A3F2Y0Z6, A0A3F2Y249, A0A3F2Y298, DUG3, A0A3F2Y4D6, A0A3F2Y4V0, A0A3F2Y5F6, A0A3F2Y5R6, A0A3F2Y696, A0A3F2Y6D1, A0A3F2Y751, ARG4, A0A3F2Y8F6, A0A3F2Y8Q9, A0A3F2YA88 -> Arginine biosynthetic process, and Glutamine metabolic process
A0A3F2Y0Z6, A0A3F2Y249, A0A3F2Y298, A0A3F2Y4D6, A0A3F2Y4V0, A0A3F2Y5F6, A0A3F2Y696, A0A3F2Y6D1, A0A3F2Y751, ARG4, A0A3F2YA88 -> Arginine biosynthetic process, and Glutamine amidotransferase class-I
A0A3F2Y298, A0A3F2Y4D6, A0A3F2Y696, A0A3F2Y6D1, ARG4 -> Arginine biosynthetic process
A0A3F2Y0Z6, A0A3F2Y249, A0A3F2Y4V0, A0A3F2Y5F6, A0A3F2Y751 -> Glutamine amidotransferase class-I, and SIS domain
A0A3F2XWQ4, A0A3F2XWU1, A0A3F2XX10, A0A3F2Y252, A0A3F2Y2J4, A0A3F2Y3E1, A0A3F2Y498, A0A3F2Y4J4, A0A3F2Y5L0, A0A3F2Y5U3, A0A3F2Y5Z0, A0A3F2Y6B9, A0A3F2Y6L0, A0A3F2Y6S3, A0A3F2Y8T8 -> Mixed, incl. Metabolism of polyamines, and Omega-amidase activity
A0A3F2XWQ4, A0A3F2Y252, A0A3F2Y2J4, A0A3F2Y4J4, A0A3F2Y5U3, A0A3F2Y5Z0, A0A3F2Y6B9, A0A3F2Y6L0, A0A3F2Y6S3, A0A3F2Y8T8 -> Metabolism of polyamines, and Saccharopine dehydrogenase activity
A0A3F2Y2J4, A0A3F2Y5U3, A0A3F2Y5Z0, A0A3F2Y6S3, A0A3F2Y8T8 -> Agmatine biosynthesis, and Polyamine biosynthesis
BN3033_LOCUS4, A0A3F2Y0Q2, A0A3F2Y281, A0A3F2Y325, A0A3F2Y5L7, A0A3F2Y6T4 -> Oleoyl-phe metabolism, and 5-oxoprolinase (ATP-hydrolyzing) activity
A0A3F2XWL7, A0A3F2XWN2, A0A3F2XWN7, A0A3F2XWP0, A0A3F2XWU4, A0A3F2XX03, A0A3F2XX05, A0A3F2XX50, A0A3F2XXC3, A0A3F2XXK8, A0A3F2XXP1, A0A3F2XXT6, BN3033_LOCUS22, BN3033_LOCUS99, BN3033_LOCUS1, A0A3F2XYG9, A0A3F2XYR2, A0A3F2XZ24, A0A3F2XZ79, A0A3F2XZB1, A0A3F2XZK2, A0A3F2XZK5, A0A3F2XZM3, A0A3F2XZP1, A0A3F2Y1I7, A0A3F2Y1S0, A0A3F2Y1T9, A0A3F2Y1U3, A0A3F2Y248, A0A3F2Y338, A0A3F2Y395, A0A3F2Y400, A0A3F2Y4B0, A0A3F2Y4T6, A0A3F2Y505, A0A3F2Y558, A0A3F2Y5A0, A0A3F2Y5B3, A0A3F2Y5M0, A0A3F2Y5M4, A0A3F2Y5R0, A0A3F2Y601, A0A3F2Y730, A0A3F2Y743, A0A3F2Y7U7, A0A3F2Y878, A0A3F2Y880, A0A3F2Y8A6, A0A3F2Y8C1, A0A3F2Y948, A0A3F2Y972, A0A3F2Y993, A0A3F2Y9C1, A0A3F2Y9C9, A0A3F2Y9J1, A0A3F2Y9K7, A0A3F2Y9L1, A0A3F2Y9Z0, A0A3F2YA72, A0A3F2YAC7 -> Citrate cycle (TCA cycle), and Valine, leucine and isoleucine biosynthesis
A0A3F2XWL7, A0A3F2XWN2, A0A3F2XWN7, A0A3F2XWP0, A0A3F2XWU4, A0A3F2XX03, A0A3F2XX05, A0A3F2XX50, A0A3F2XXC3, A0A3F2XXK8, A0A3F2XXP1, A0A3F2XXT6, BN3033_LOCUS99, BN3033_LOCUS1, A0A3F2XZ24, A0A3F2XZ79, A0A3F2XZB1, A0A3F2XZK2, A0A3F2XZK5, A0A3F2XZP1, A0A3F2Y1I7, A0A3F2Y1S0, A0A3F2Y1T9, A0A3F2Y248, A0A3F2Y338, A0A3F2Y400, A0A3F2Y4B0, A0A3F2Y558, A0A3F2Y5A0, A0A3F2Y5B3, A0A3F2Y5M0, A0A3F2Y5M4, A0A3F2Y5R0, A0A3F2Y601, A0A3F2Y730, A0A3F2Y743, A0A3F2Y878, A0A3F2Y880, A0A3F2Y8A6, A0A3F2Y8C1, A0A3F2Y948, A0A3F2Y972, A0A3F2Y993, A0A3F2Y9C1, A0A3F2Y9C9, A0A3F2Y9J1, A0A3F2Y9L1, A0A3F2Y9Z0, A0A3F2YAC7 -> Citrate cycle (TCA cycle), and Valine, leucine and isoleucine biosynthesis
